Pyridoxal 5'-phosphate biosynthesis in Carboxydocella thermautotrophica

Class: Cofactor biosynthesis. Proteins placed by automatic annotation (unreviewed entries).

Member: pyridoxal 5'-phosphate synthase (glutamine hydrolyzing) (EC 4.3.3.6). Genes: pdxS (CFE_2189, A0A2R4N2V9)
  aldehydo-D-ribose 5-phosphate + D-glyceraldehyde 3-phosphate + L-glutamine = pyridoxal 5'-phosphate + L-glutamate + phosphate + 3 H2O + H(+) [RHEA:31507]
Member: pyridoxal 5'-phosphate synthase (glutamine hydrolyzing) (EC 4.3.3.6); glutaminase (EC 3.5.1.2). Genes: pdxT (CFE_2188, A0A2R4N2K5)
  aldehydo-D-ribose 5-phosphate + D-glyceraldehyde 3-phosphate + L-glutamine = pyridoxal 5'-phosphate + L-glutamate + phosphate + 3 H2O + H(+) [RHEA:31507]
  L-glutamine + H2O = L-glutamate + NH4(+) [RHEA:15889]
